DUMP biosynthesis in Pedobacter lusitanus

Class: Pyrimidine metabolism. Proteins placed by automatic annotation (unreviewed entries).

Sub-pathway: dUMP from dCTP (dUTP route)
Step 2 of 2: dUTP diphosphatase (EC 3.6.1.23). Genes: dut (TH53_02655, A0A0D0G1I2)
  dUTP + H2O = dUMP + diphosphate + H(+) [RHEA:10248]
